# ABC transporters - Mannheimia pernigra 17CN0883
KEGG pathway mpeg02010
Organism: Mannheimia pernigra 17CN0883 (Prokaryotes > Bacteria > other Gammaproteobacteria > Mannheimia)
The steps and any description are KEGG's general ones. This genome's genes are matched to them by orthology.
Class: Environmental Information Processing > Membrane transport

## Interactions and regulation (reference wiring, genes placed by orthology)
  Orthophosphate is linked to the complex of pstB + pstA + pstC + pstS (relation type not given).
  L-Arginine is linked to the complex of artP + artQ + artM + HV560_09890 [artI] (relation type not given).
  Spermidine/Putrescine is linked to the complex of potA + potB + potC + HV560_09210 [potD] (relation type not given).
  Thiamine is linked to the complex of thiQ + thiP + thiB (relation type not given).
  Fe3+ is linked to the complex of HV560_08380 [afuC] + HV560_08375 [afuB] + HV560_08370 [afuA] (relation type not given).
  Molybdate is linked to the complex of modF + modC + modB + modA (relation type not given).
  L-Cystine is linked to the complex of HV560_03625 [tcyC] + HV560_03630 [tcyB] + HV560_03635 [tcyA] (relation type not given).
  Lipoprotein is linked to the complex of lolD + lolE/HV560_05325 [lolC_E_F] (relation type not given).
  Lipopolysaccharide is linked to the complex of lptB + lptG + lptF (relation type not given).
  Heme is linked to the complex of ccmA + ccmB + HV560_01205 [ccmC] (relation type not given).
  Maltose/Maltodextrin is linked to the complex of malK + malG + malF + malE (relation type not given).
  Galactose oligosaccharide/Cyclomaltodextrin/Maltodextrin is linked to malK (relation type not given).
  L-Valine/L-Leucine/L-Isoleucine is linked to HV560_07985 [livK] (relation type not given).
  Mannitol/D-Sorbitol is linked to malK (relation type not given).
  D-Methionine is linked to the complex of metN + HV560_05770 [metI] + HV560_05775 [metQ]/HV560_05780 [metQ] (relation type not given).
  Dipeptide/Heme/5-Aminolevulinate is linked to the complex of HV560_01245 [dppF] + dppD + HV560_01235 [dppC] + HV560_01230 [dppB] + HV560_01225 [dppA]/HV560_01325 [dppA]/HV560_05090 [dppA] (relation type not given).
  alpha,alpha-Trehalose/Maltose is linked to malK (relation type not given).
  Phospholipid is linked to the complex of HV560_04935 [mlaF] + mlaE + mlaC + mlaD + HV560_04955 [mlaB] (relation type not given).
  Zinc cation is linked to the complex of znuC + znuB + znuA (relation type not given).
  Fe2+/Manganese is linked to the complex of HV560_04750 [sitB] + HV560_04745 [sitD] + HV560_04740 [sitC] + HV560_04755 [sitA] (relation type not given).
  AI-2/D-Ribose/D-Xylose is linked to the complex of rbsA/HV560_02740 [rbsA] + rbsC/HV560_02745 [rbsC] + rbsB/HV560_02750 [rbsB] (relation type not given).
  Biotin is linked to HV560_05175 [bioY] (relation type not given).
  Biotin is linked to HV560_05175 [bioY] (relation type not given).
  sn-Glycerol 3-phosphate is linked to the complex of ugpC + ugpE + ugpA + ugpB (relation type not given).
  myo-Inositol is linked to the complex of HV560_03080 [iatA] + HV560_03085 [iatP] + HV560_03075 [ibpA] (relation type not given).

## Genes
  modA (HV560_06180): molybdate ABC transporter substrate-binding protein [K02020]
  modB (HV560_06175): molybdate ABC transporter permease subunit [K02018]
  modC (HV560_06170): molybdenum ABC transporter ATP-binding protein ModC [K02017; EC 7.3.2.5]
  modF (HV560_01965): molybdate ABC transporter ATP-binding protein ModF [K05776]
  HV560_08370: Fe(3+) ABC transporter substrate-binding protein [K02012]
  HV560_08375: iron ABC transporter permease [K02011]
  HV560_08380: ABC transporter ATP-binding protein [K02010; EC 7.2.2.7]
  thiB (HV560_10015): thiamine ABC transporter substrate binding subunit [K02064]
  thiP (HV560_00585): thiamine/thiamine pyrophosphate ABC transporter permease ThiP [K02063]
  thiQ (HV560_00590): thiamine ABC transporter ATP-binding protein [K02062; EC 7.6.2.15]
  HV560_09210: extracellular solute-binding protein [K11069]
  potC (HV560_05595): spermidine/putrescine ABC transporter permease PotC [K11070]
  potB (HV560_05600): spermidine/putrescine ABC transporter permease PotB [K11071]
  potA (HV560_05605): spermidine/putrescine ABC transporter ATP-binding protein PotA [K11072; EC 7.6.2.11]
  malE (HV560_05855): maltose/maltodextrin ABC transporter substrate-binding protein MalE [K10108]
  malF (HV560_05850): maltose ABC transporter permease MalF [K10109]
  malG (HV560_05845): maltose ABC transporter permease MalG [K10110]
  malK (HV560_05860): maltose/maltodextrin ABC transporter ATP-binding protein MalK [K10111; EC 7.5.2.-]
  mlaC (HV560_04950): phospholipid-binding protein MlaC [K07323]
  mlaD (HV560_04945): outer membrane lipid asymmetry maintenance protein MlaD [K02067]
  mlaE (HV560_04940): lipid asymmetry maintenance ABC transporter permease subunit MlaE [K02066]
  HV560_04955: STAS domain-containing protein [K07122]
  HV560_04935: ATP-binding cassette domain-containing protein [K02065]
  HV560_02750: substrate-binding domain-containing protein [K10439]
  rbsB (HV560_04505): ribose ABC transporter substrate-binding protein RbsB [K10439]
  HV560_02745: ABC transporter permease [K10440]
  rbsC (HV560_04500): ribose ABC transporter permease [K10440]
  HV560_02740: sugar ABC transporter ATP-binding protein [K10441; EC 7.5.2.7]
  rbsA (HV560_04495): ribose ABC transporter ATP-binding protein RbsA [K10441; EC 7.5.2.7]
  rbsD (HV560_04490): D-ribose pyranase [K06726; EC 5.4.99.62]
  HV560_03075: sugar ABC transporter substrate-binding protein [K17208]
  HV560_03085: ABC transporter permease [K17209]
  HV560_03080: sugar ABC transporter ATP-binding protein [K17210]
  ugpB (HV560_04980): sn-glycerol-3-phosphate ABC transporter substrate-binding protein UgpB [K05813]
  ugpA (HV560_04985): sn-glycerol-3-phosphate ABC transporter permease UgpA [K05814]
  ugpE (HV560_04990): sn-glycerol-3-phosphate ABC transporter permease UgpE [K05815]
  ugpC (HV560_04995): sn-glycerol-3-phosphate ABC transporter ATP-binding protein UgpC [K05816; EC 7.6.2.10]
  pstS (HV560_06780): phosphate ABC transporter substrate-binding protein PstS [K02040]
  pstC (HV560_06785): phosphate ABC transporter permease subunit PstC [K02037]
  pstA (HV560_06790): phosphate ABC transporter permease PstA [K02038]
  pstB (HV560_06795): phosphate ABC transporter ATP-binding protein PstB [K02036; EC 7.3.2.1]
  HV560_09890: transporter substrate-binding domain-containing protein [K09997]
  artM (HV560_09880): arginine ABC transporter permease ArtM [K09998]
  artQ (HV560_09885): arginine ABC transporter permease ArtQ [K09999]
  artP (HV560_09895): arginine ABC transporter ATP-binding protein ArtP [K10000; EC 7.4.2.1]
  HV560_03635: amino acid ABC transporter substrate-binding protein [K02424]
  HV560_03630: amino acid ABC transporter permease [K10009]
  HV560_03625: amino acid ABC transporter ATP-binding protein [K10010; EC 7.4.2.1]
  HV560_07985: ABC transporter substrate-binding protein [K01999]
  HV560_05775: MetQ/NlpA family lipoprotein [K02073]
  HV560_05780: MetQ/NlpA family lipoprotein [K02073]
  HV560_05770: ABC transporter permease [K02072]
  metN (HV560_05765): methionine ABC transporter ATP-binding protein MetN [K02071]
  HV560_01225: ABC transporter substrate-binding protein [K12368]
  HV560_01325: ABC transporter substrate-binding protein [K12368]
  HV560_05090: ABC transporter substrate-binding protein [K12368]
  HV560_01230: ABC transporter permease subunit [K12369]
  HV560_01235: ABC transporter permease subunit [K12370]
  dppD (HV560_01240): dipeptide ABC transporter ATP-binding protein [K12371]
  HV560_01245: ABC transporter ATP-binding protein [K12372]
  HV560_07355: ABC transporter substrate-binding protein [K19226]
  HV560_07360: ABC transporter permease subunit [K19227]
  HV560_07365: ABC transporter permease subunit [K19228]
  HV560_07370: ATP-binding cassette domain-containing protein [K19229]
  HV560_05570: ATP-binding cassette domain-containing protein [K19230]
  znuA (HV560_04325): zinc ABC transporter substrate-binding protein ZnuA [K09815]
  znuB (HV560_08655): zinc ABC transporter permease subunit ZnuB [K09816]
  znuC (HV560_07285): zinc ABC transporter ATP-binding protein ZnuC [K09817; EC 7.2.2.20]
  HV560_04755: metal ABC transporter substrate-binding protein [K11604]
  HV560_04740: metal ABC transporter permease [K11605]
  HV560_04745: metal ABC transporter permease [K11606]
  HV560_04750: metal ABC transporter ATP-binding protein [K11607]
  HV560_05175: biotin transporter BioY [K03523]
  lolE (HV560_05315): lipoprotein-releasing ABC transporter permease subunit LolE [K09808]
  HV560_05325: lipoprotein-releasing ABC transporter permease subunit [K09808]
  lolD (HV560_05320): lipoprotein-releasing ABC transporter ATP-binding protein LolD [K09810; EC 7.6.2.-]
  ccmD (HV560_01200): heme exporter protein CcmD [K02196]
  HV560_01205: heme ABC transporter permease [K02195]
  ccmB (HV560_01210): heme exporter protein CcmB [K02194]
  ccmA (HV560_01215): cytochrome c biogenesis heme-transporting ATPase CcmA [K02193; EC 7.6.2.5]
  lptF (HV560_05940): LPS export ABC transporter permease LptF [K07091]
  lptG (HV560_05945): LPS export ABC transporter permease LptG [K11720]
  lptB (HV560_05805): LPS export ABC transporter ATP-binding protein [K06861; EC 7.5.2.5]
  ftsX (HV560_05530): cell division protein FtsX [K09811]
  ftsE (HV560_05535): cell division ATP-binding protein FtsE [K09812]
  msbA (HV560_09550): lipid A ABC transporter ATP-binding protein/permease MsbA [K11085; EC 7.5.2.6]
  HV560_01295: type I secretion system permease/ATPase [K11004]
  HV560_08985: peptidase domain-containing ABC transporter [K13409]
  HV560_10275: ABC transporter ATP-binding protein [K18893]
  HV560_00850: ATP-binding cassette domain-containing protein [K12541]
  cydC (HV560_08315): cysteine/glutathione ABC transporter ATP-binding protein/permease CydC [K16012]
  cydD (HV560_08320): cysteine/glutathione ABC transporter permease/ATP-binding protein CydD [K16013]
